# TNF signaling pathway - Mustela nigripes (black-footed ferret)
KEGG pathway mnp04668
Organism: Mustela nigripes (black-footed ferret) (Eukaryotes > Animals > Mammals > Carnivora)
Projected from a reference pathway through KEGG orthologs, so not all of it need apply to this organism.
Class: Environmental Information Processing > Signal transduction

Tumor necrosis factor (TNF), as a critical cytokine, can induce a wide range of intracellular signal pathways including apoptosis and cell survival as well as inflammation and immunity. Activated TNF is assembled to a homotrimer and binds to its receptors (TNFR1, TNFR2) resulting in the trimerization of TNFR1 or TNFR2. TNFR1 is expressed by nearly all cells and is the major receptor for TNF (also called TNF-alpha). In contrast, TNFR2 is expressed in limited cells such as CD4 and CD8 T lymphocytes, endothelial cells, microglia, oligodendrocytes, neuron subtypes, cardiac myocytes, thymocytes and human mesenchymal stem cells. It is the receptor for both TNF and LTA (also called TNF-beta). Upon binding of the ligand, TNFR mediates the association of some adaptor proteins such as TRADD or TRAF2, which in turn initiate recruitment of signal transducers. TNFR1 signaling induces activation of many genes, primarily controlled by two distinct pathways, NF-kappa B pathway and the MAPK cascade, or apoptosis and necroptosis. TNFR2 signaling activates NF-kappa B pathway including PI3K-dependent NF-kappa B pathway and JNK pathway leading to survival.

Interactions and regulation (reference wiring, genes placed by orthology):
- TNF activates TNFRSF1A.
- TNFRSF1A activates TRADD.
- TNFRSF1A dissociates from BAG4.
- TRAF2/TRAF5 activates MAP3K7, MAP3K14 and BIRC2/BIRC3.
- BIRC2/BIRC3 ubiquitinates RIPK1.
- RIPK1 activates IKBKG.
- MAP3K7 phosphorylates MAP2K4/MAP2K7, MAP2K3/MAP2K6 and IKBKB.
- MAP2K3/MAP2K6 phosphorylates MAPK14 group (MAPK14, MAPK13, MAPK11, MAPK12).
- MAPK14 group activates CEBPB.
- MAPK14 group acts indirectly on RPS6KA5/RPS6KA4.
- RPS6KA5/RPS6KA4 activates CREB1 group (CREB1, CREB3L3, CREB3L2, CREB3, CREB3L4, ATF2, ATF4, CREB5, ATF6B, 132008271 [CREB3], 132008517 [CREB3], 132009003 [ATF4]).
- MAP2K4/MAP2K7 phosphorylates MAPK10/MAPK8/MAPK9.
- MAPK10/MAPK8/MAPK9 acts indirectly on JUN/FOS.
- MAPK10/MAPK8/MAPK9 activates ITCH by phosphorylation.
- ITCH inhibits CFLAR.
- CFLAR inhibits CASP8/CASP10.
- CASP8/CASP10 activates CASP7 and CASP3.
- IKBKB phosphorylates NFKBIA.
- NFKBIA dissociates from RELA/NFKB1.
- RELA/NFKB1 induces expression of CFLAR.
- MAP3K14 phosphorylates CHUK.
- MAP3K5 activates MAP2K4/MAP2K7.
- MAP3K8 activates MAP2K4/MAP2K7.
- MAP3K8 phosphorylates MAP2K1.
- MAP2K1 phosphorylates MAPK1/MAPK3/132008541 [ERK].
- MAPK1/MAPK3/132008541 [ERK] acts indirectly on RPS6KA5/RPS6KA4.
- ADAM17 binds RHBDF2/RHBDF1.
- RHBDF2/RHBDF1 binds FRMD8.
- RIPK1 binds RIPK3.
- RIPK1 activates FADD by phosphorylation.
- FADD activates CASP8/CASP10.
- PGAM5 activates DNM1L by dephosphorylation.
- TNF/LTA activates TNFRSF1B.
- TNFRSF1B activates TRAF2 and DAB2IP.
- TNFRSF1B indirectly activates IRF1.
- TRAF2 activates PIK3CD group (PIK3CD, PIK3CB, PIK3CA, PIK3R3, PIK3R2, PIK3R1), MAP3K14 and BIRC2/BIRC3.
- MAP3K14 phosphorylates IKBKG/IKBKB/CHUK.
- IKBKG/IKBKB/CHUK phosphorylates NFKBIA.
- PIK3CD group acts indirectly on AKT1/AKT2/AKT3 (phosphorylation).
- BIRC2/BIRC3 activates RIPK1.
- RIPK1 activates MAP2K3.
- MAP2K3 phosphorylates MAPK14 group.
- DAB2IP acts indirectly on MAPK10/MAPK8/MAPK9.
- MAPK10/MAPK8/MAPK9 phosphorylates JUN.
- IRF1 induces expression of IFNB1.

Genes:
- BIRC2 (131998633): baculoviral IAP repeat-containing protein 2 isoform X1 [K16060]
- BIRC3 (131998650): baculoviral IAP repeat-containing protein 3 [K16060]
- RIPK3 (131998756): receptor-interacting serine/threonine-protein kinase 3 isoform X1 [K08847; EC 2.7.11.1]
- MAP2K1 (131999543): dual specificity mitogen-activated protein kinase kinase 1 [K04368; EC 2.7.12.2]
- MMP14 (131999791): matrix metalloproteinase-14 [K07763; EC 3.4.24.80]
- NFKBIA (131999888): NF-kappa-B inhibitor alpha [K04734]
- RPS6KA5 (132000094): ribosomal protein S6 kinase alpha-5 isoform X1 [K04445; EC 2.7.11.1]
- FOS (132000157): protein c-Fos [K04379]
- TRAF3 (132000278): TNF receptor-associated factor 3 isoform X1 [K03174]
- AKT1 (132000311): RAC-alpha serine/threonine-protein kinase [K04456; EC 2.7.11.1]
- PIK3R3 (132000809): phosphatidylinositol 3-kinase regulatory subunit gamma isoform X1 [K02649]
- JUN (132000935): transcription factor Jun [K04448]
- PIK3CD (132001008): phosphatidylinositol 4,5-bisphosphate 3-kinase catalytic subunit delta isoform isoform X1 [K00922; EC 2.7.1.153]
- MAPK10 (132001060): mitogen-activated protein kinase 10 isoform X1 [K04440; EC 2.7.11.24]
- 132001193: vascular cell adhesion protein 1 [K06527]
- CSF1 (132001267): macrophage colony-stimulating factor 1 isoform X1 [K05453]
- TNFRSF1B (132001283): tumor necrosis factor receptor superfamily member 1B isoform X1 [K05141]
- NFKB1 (132001757): nuclear factor NF-kappa-B p105 subunit isoform X1 [K02580]
- MAP2K4 (132003163): dual specificity mitogen-activated protein kinase kinase 4 isoform X1 [K04430; EC 2.7.12.2]
- IL15 (132003290): interleukin-15 [K05433]
- CCL5 (132003361): C-C motif chemokine 5 [K12499]
- 132003436: C-C motif chemokine 2 [K14624]
- SOCS3 (132003545): suppressor of cytokine signaling 3 [K04696]
- RHBDF2 (132004208): inactive rhomboid protein 2 isoform X1 [K27588]
- MAP2K6 (132004478): dual specificity mitogen-activated protein kinase kinase 6 isoform X1 [K04433; EC 2.7.12.2]
- MAP2K3 (132004567): dual specificity mitogen-activated protein kinase kinase 3 [K04432; EC 2.7.12.2]
- MAP3K14 (132004586): mitogen-activated protein kinase kinase kinase 14 [K04466; EC 2.7.11.25]
- CX3CL1 (132005205): fractalkine [K05508]
- BCL3 (132005265): B-cell lymphoma 3 protein [K09258]
- NOD2 (132005391): nucleotide-binding oligomerization domain-containing protein 2 isoform X1 [K10165]
- AKT2 (132005674): RAC-beta serine/threonine-protein kinase isoform X1 [K04456; EC 2.7.11.1]
- TRADD (132006073): tumor necrosis factor receptor type 1-associated DEATH domain protein isoform X1 [K03171]
- CYLD (132006165): ubiquitin carboxyl-terminal hydrolase CYLD isoform X1 [K08601; EC 3.4.19.12]
- VEGFC (132006384): vascular endothelial growth factor C [K05449]
- CASP3 (132006389): caspase-3 [K02187; EC 3.4.22.56]
- IKBKB (132006530): inhibitor of nuclear factor kappa-B kinase subunit beta isoform X1 [K07209; EC 2.7.11.10]
- BAG4 (132006595): BAG family molecular chaperone regulator 4 [K09558]
- VEGFD (132006722): vascular endothelial growth factor D [K05449]
- TAB3 (132006770): TGF-beta-activated kinase 1 and MAP3K7-binding protein 3 isoform X1 [K12793]
- IKBKG (132006829): NF-kappa-B essential modulator isoform X1 [K07210]
- XIAP (132007612): E3 ubiquitin-protein ligase XIAP [K04725; EC 2.3.2.27]
- 132008271: cyclic AMP-responsive element-binding protein 3-like protein 1 [K09048]
- 132008517: cyclic AMP-responsive element-binding protein 3-like protein 1 [K09048]
- 132008541: mitogen-activated protein kinase 1-like [K04371; EC 2.7.11.24]
- 132009003: cyclic AMP-dependent transcription factor ATF-4-like [K04374]
- CREB3L3 (132009653): cyclic AMP-responsive element-binding protein 3-like protein 3 isoform X1 [K09048]
- PIK3CB (132010495): LOW QUALITY PROTEIN: phosphatidylinositol 4,5-bisphosphate 3-kinase catalytic subunit beta isoform [K00922; EC 2.7.1.153]
- MAP2K7 (132010893): dual specificity mitogen-activated protein kinase kinase 7 isoform X1 [K04431; EC 2.7.12.2]
- ICAM1 (132010965): intercellular adhesion molecule 1 [K06490]
- JUNB (132011030): transcription factor JunB [K09028]
- PIK3R2 (132011173): phosphatidylinositol 3-kinase regulatory subunit beta [K02649]
- PIK3CA (132012033): phosphatidylinositol 4,5-bisphosphate 3-kinase catalytic subunit alpha isoform [K00922; EC 2.7.1.153]
- CCL20 (132012914): C-C motif chemokine 20 isoform X1 [K14625]
- 132013257: stromelysin-1 [K01394; EC 3.4.24.17]
- CFLAR (132013447): CASP8 and FADD-like apoptosis regulator isoform X1 [K04724]
- CASP10 (132013448): caspase-10 [K04400; EC 3.4.22.63]
- CASP8 (132013450): caspase-8 isoform X1 [K04398; EC 3.4.22.61]
- CREB1 (132013496): cyclic AMP-responsive element-binding protein 1 isoform X1 [K05870]
- ATF2 (132013851): cyclic AMP-dependent transcription factor ATF-2 isoform X1 [K04450]
- IL6 (132015023): interleukin-6 [K05405]
- CREB3L2 (132015669): cyclic AMP-responsive element-binding protein 3-like protein 2 isoform X1 [K09048]
- CREB5 (132015844): cyclic AMP-responsive element-binding protein 5 isoform X1 [K09047]
- CXCL6 (132015939): C-X-C motif chemokine 6 [K05506]
- 132015959: growth-regulated protein homolog gamma-like [K05505]
- 132015978: growth-regulated alpha protein-like [K05505]
- CXCL10 (132016050): C-X-C motif chemokine 10 [K12671]
- FAS (132016209): tumor necrosis factor receptor superfamily member 6 [K04390]
- MAPK8 (132016577): mitogen-activated protein kinase 8 isoform X1 [K04440; EC 2.7.11.24]
- CHUK (132016695): inhibitor of nuclear factor kappa-B kinase subunit alpha isoform X1 [K04467; EC 2.7.11.10]
- CASP7 (132016790): caspase-7 [K04397; EC 3.4.22.60]
- TNF (132017188): tumor necrosis factor isoform X1 [K03156]
- FADD (132017355): FAS-associated death domain protein isoform X1 [K02373]
- EDN1 (132017607): endothelin-1 [K16366]
- LTA (132017782): lymphotoxin-alpha [K05468]
- ATF6B (132017831): LOW QUALITY PROTEIN: cyclic AMP-dependent transcription factor ATF-6 beta [K09049]
- MAPK14 (132017920): mitogen-activated protein kinase 14 isoform X1 [K04441; EC 2.7.11.24]
- MAPK13 (132017921): mitogen-activated protein kinase 13 isoform X1 [K04441; EC 2.7.11.24]
- MAP3K5 (132018185): mitogen-activated protein kinase kinase kinase 5 [K04426; EC 2.7.11.25]
- TNFAIP3 (132018190): tumor necrosis factor alpha-induced protein 3 isoform X1 [K11859; EC 3.4.19.12]
- TAB2 (132018229): TGF-beta-activated kinase 1 and MAP3K7-binding protein 2 isoform X1 [K04404]
- MAP3K7 (132018302): mitogen-activated protein kinase kinase kinase 7 isoform X1 [K04427; EC 2.7.11.25]
- RIPK1 (132018518): receptor-interacting serine/threonine-protein kinase 1 [K02861; EC 2.7.11.1]
- RELA (132018657): transcription factor p65 [K04735]
- FRMD8 (132018961): FERM domain-containing protein 8 isoform X1 [K23972]
- MAPK11 (132019083): mitogen-activated protein kinase 11 [K04441; EC 2.7.11.24]
- MAPK12 (132019085): mitogen-activated protein kinase 12 isoform X1 [K04441; EC 2.7.11.24]
- ATF4 (132019205): cyclic AMP-dependent transcription factor ATF-4 [K04374]
- TAB1 (132019209): TGF-beta-activated kinase 1 and MAP3K7-binding protein 1 isoform X1 [K04403]
- RPS6KA4 (132019438): ribosomal protein S6 kinase alpha-4 isoform X1 [K16510; EC 2.7.11.1]
- DNM1L (132019582): dynamin-1-like protein isoform X1 [K17065; EC 3.6.5.5]
- TNFRSF1A (132019939): tumor necrosis factor receptor superfamily member 1A [K03158]
- MAP3K8 (132020058): mitogen-activated protein kinase kinase kinase 8 [K04415; EC 2.7.11.25]
- ADAM17 (132021122): disintegrin and metalloproteinase domain-containing protein 17 isoform X1 [K06059; EC 3.4.24.86]
- IL18R1 (132021639): interleukin-18 receptor 1 [K05173]
- JAG1 (132021724): protein jagged-1 isoform X1 [K06052]
- ITCH (132021852): E3 ubiquitin-protein ligase Itchy homolog isoform X1 [K05632; EC 2.3.2.26]
- MMP9 (132021985): matrix metalloproteinase-9 isoform X1 [K01403; EC 3.4.24.35]
- CEBPB (132022021): CCAAT/enhancer-binding protein beta [K10048]
- IL1B (132022474): interleukin-1 beta [K04519]
- PGAM5 (132023044): serine/threonine-protein phosphatase PGAM5, mitochondrial isoform X1 [K15637; EC 3.1.3.16]
- LIF (132023319): leukemia inhibitory factor isoform X1 [K05419]
- MAPK1 (132023779): mitogen-activated protein kinase 1 [K04371; EC 2.7.11.24]
- TRAF2 (132024227): TNF receptor-associated factor 2 isoform X1 [K03173; EC 2.3.2.27]
- DAB2IP (132024454): disabled homolog 2-interacting protein isoform X1 [K19901]
- TRAF1 (132024461): TNF receptor-associated factor 1 [K03172]
- CREB3 (132024618): cyclic AMP-responsive element-binding protein 3 isoform X1 [K09048]
- IFNB1 (132025125): interferon beta [K05415]
- AKT3 (132025379): RAC-gamma serine/threonine-protein kinase [K04456; EC 2.7.11.1]
- TRAF5 (132025400): TNF receptor-associated factor 5 isoform X1 [K09849]
- PTGS2 (132025471): prostaglandin G/H synthase 2 [K11987; EC 1.14.99.1]
- CREB3L4 (132025947): cyclic AMP-responsive element-binding protein 3-like protein 4 isoform X1 [K09048]
- SELE (132026038): E-selectin [K06494]
- MAPK3 (132026755): mitogen-activated protein kinase 3 [K04371; EC 2.7.11.24]
- RHBDF1 (132027107): inactive rhomboid protein 1 isoform X1 [K27588]
- MAPK9 (132027429): mitogen-activated protein kinase 9 isoform X1 [K04440; EC 2.7.11.24]
- CSF2 (132027865): granulocyte-macrophage colony-stimulating factor [K05427]
- IRF1 (132028500): interferon regulatory factor 1 [K09444]
- PIK3R1 (132028693): phosphatidylinositol 3-kinase regulatory subunit alpha isoform X1 [K02649]

Related pathways:
- MAPK signaling pathway; NF-kappa B signaling pathway; Ubiquitin mediated proteolysis; PI3K-Akt signaling pathway; Apoptosis
